AMP biosynthesis via de novo pathway in Protaetiibacter larvae

Class: Purine metabolism. Proteins placed by automatic annotation (unreviewed entries).

Sub-pathway: AMP from IMP
Step 1 of 2: adenylosuccinate synthase (EC 6.3.4.4). Genes: purA (FLP23_03280, A0A5C1Y508)
  IMP + L-aspartate + GTP = N(6)-(1,2-dicarboxyethyl)-AMP + GDP + phosphate + 2 H(+) [RHEA:15753]
